Protein modification > phosphorylation > protein serine/threonine phosphatase superfamily > PPM/PP2C Mn/Mg-dependent phosphatase families > clade E phosphatase
Hordeum vulgare, MapMan bin assignment (PLAZA 5.0)

Identifier: 18.4.25.2.5
Parent bin: Protein modification > phosphorylation > protein serine/threonine phosphatase superfamily > PPM/PP2C Mn/Mg-dependent phosphatase families

Genes assigned to this bin (9):
- Horvu_MOREX_7H01G294800
- Horvu_MOREX_4H01G249600
- Horvu_MOREX_2H01G399800
- Horvu_MOREX_5H01G259500
- Horvu_MOREX_6H01G261200
- Horvu_MOREX_1H01G375300
- Horvu_MOREX_1H01G375000
- Horvu_MOREX_2H01G266400
- Horvu_MOREX_6H01G276900
